Plant cellulose biosynthesis in Abrus precatorius

Class: Glycan metabolism. Proteins placed by automatic annotation (unreviewed entries).

Member: cellulose synthase (UDP-forming) (EC 2.4.1.12). Genes: LOC113847197 (A0A8B8JKJ6), LOC113849398 (A0A8B8JUC7), LOC113852872 (A0A8B8K7F9), LOC113853594 (A0A8B8K7Y5), LOC113854164 (A0A8B8KCD7), LOC113856257 (A0A8B8KIZ7), LOC113860146 (A0A8B8KXH7), LOC113862568 (A0A8B8L5G7), LOC113864646 (A0A8B8LDK1), LOC113864982 (A0A8B8LFE1), LOC113866977 (A0A8B8LML7), LOC113870240 (A0A8B8M1U5), LOC113870260 (A0A8B8M3X5), LOC113873576 (A0A8B8MFQ3), LOC113873759 (A0A8B8MH17)
  [(1->4)-beta-D-glucosyl](n) + UDP-alpha-D-glucose = [(1->4)-beta-D-glucosyl](n+1) + UDP + H(+) [RHEA:19929]
